A KEGG organism pathway
Organism: Trichophyton benhamiae (Eukaryotes > Fungi > Ascomycetes > Eurotiomycetes)
Derived from the reference map by orthology, which does not show that the pathway is active here.

## Reaction sequence 1 (genes listed for only part of it)
1) GTP => Formamidopyrimidine nucleoside triphosphate. GTP + H2O <=> Formamidopyrimidine nucleoside triphosphate (R00428, EC 3.5.4.16). Catalysed by GTP cyclohydrolase IA: ARB_06877.
2) Formamidopyrimidine nucleoside triphosphate => 2,5-Diaminopyrimidine nucleoside triphosphate. Formamidopyrimidine nucleoside triphosphate + H2O <=> 2,5-Diaminopyrimidine nucleoside triphosphate + Formate (R05046, EC 3.5.4.16). Catalysed by GTP cyclohydrolase IA: ARB_06877.
3) 2,5-Diaminopyrimidine nucleoside triphosphate <=> 2,5-Diamino-6-(5'-triphosphoryl-3',4'-trihydroxy-2'-oxopentyl)-amino-4-oxopyrimidine (R05048, EC 3.5.4.16). Catalysed by GTP cyclohydrolase IA: ARB_06877.
4) 2,5-Diamino-6-(5'-triphosphoryl-3',4'-trihydroxy-2'-oxopentyl)-amino-4-oxopyrimidine => 7,8-Dihydroneopterin 3'-triphosphate. 7,8-Dihydroneopterin 3'-triphosphate + H2O <=> 2,5-Diamino-6-(5'-triphosphoryl-3',4'-trihydroxy-2'-oxopentyl)-amino-4-oxopyrimidine (R04639, EC 3.5.4.16). Catalysed by GTP cyclohydrolase IA: ARB_06877.
5) 7,8-Dihydroneopterin 3'-triphosphate => Dihydroneopterin phosphate. Reaction R04638. No gene is listed for this step.
6) Dihydroneopterin phosphate => 7,8-Dihydroneopterin. Reaction R04621. No gene is listed for this step.
* Alternative to steps 5-6: 7,8-Dihydroneopterin 3'-triphosphate => 7,8-Dihydroneopterin. 7,8-Dihydroneopterin 3'-triphosphate + 3 H2O <=> 7,8-Dihydroneopterin + 3 Orthophosphate (R04620, EC 3.1.3.1). Catalysed by alkaline phosphatase: ARB_05076, ARB_04499; alkaline phosphatase D: ARB_00233, ARB_06816.
7) 7,8-Dihydroneopterin => 6-(Hydroxymethyl)-7,8-dihydropterin. Reaction R03504. No gene is listed for this step.
8) 6-(Hydroxymethyl)-7,8-dihydropterin => 6-Hydroxymethyl-7,8-dihydropterin diphosphate. ATP + 6-(Hydroxymethyl)-7,8-dihydropterin <=> AMP + 6-Hydroxymethyl-7,8-dihydropterin diphosphate (R03503, EC 2.7.6.3). Catalysed by 2-amino-4-hydroxy-6-hydroxymethyldihydropteridine diphosphokinase / dihydropteroate synthase: ARB_05172.
9) From the product of step 7: 6-(Hydroxymethyl)-7,8-dihydropterin => Dihydropteroate. 6-(Hydroxymethyl)-7,8-dihydropterin + 4-Aminobenzoate <=> Dihydropteroate + H2O (R03066, EC 2.5.1.15). Catalysed by 2-amino-4-hydroxy-6-hydroxymethyldihydropteridine diphosphokinase / dihydropteroate synthase: ARB_05172.
10) From the product of step 8: 6-Hydroxymethyl-7,8-dihydropterin diphosphate => Dihydropteroate. 6-Hydroxymethyl-7,8-dihydropterin diphosphate + 4-Aminobenzoate <=> Diphosphate + Dihydropteroate (R03067, EC 2.5.1.15). Catalysed by 2-amino-4-hydroxy-6-hydroxymethyldihydropteridine diphosphokinase / dihydropteroate synthase: ARB_05172.
11) Dihydropteroate => Dihydrofolate. ATP + Dihydropteroate + L-Glutamate <=> ADP + Orthophosphate + Dihydrofolate (R02237, EC 6.3.2.12, 6.3.2.17). Catalysed by folylpolyglutamate synthase: ARB_07899, ARB_00212; dihydrofolate synthase: ARB_02693.
12) Dihydrofolate <=> Tetrahydrofolate. Tetrahydrofolate + NAD+ <=> Dihydrofolate + NADH + H+ (R00936, EC 1.5.1.3). Catalysed by dihydrofolate reductase: ARB_04887. Alternatively: Tetrahydrofolate + NADP+ <=> Dihydrofolate + NADPH + H+ (R00939, EC 1.5.1.3). Catalysed by dihydrofolate reductase: ARB_04887.

## Reaction sequence 2 (genes listed for only part of it)
1) GTP => (8S)-3',8-Cyclo-7,8-dihydroguanosine 5'-triphosphate. GTP + S-Adenosyl-L-methionine + Reduced acceptor <=> (8S)-3',8-Cyclo-7,8-dihydroguanosine 5'-triphosphate + 5'-Deoxyadenosine + L-Methionine + Acceptor (R09394, EC 4.1.99.22). Catalysed by GTP 3',8-cyclase: ARB_02158.
2) (8S)-3',8-Cyclo-7,8-dihydroguanosine 5'-triphosphate => Precursor Z. Reaction R11372. No gene is listed for this step.
3) Precursor Z => Molybdopterin. Precursor Z + 2 Thiocarboxy-[sulfur-carrier protein] <=> Molybdopterin + 2 Sulfur-carrier protein (R09395, EC 2.8.1.12). Catalysed by molybdopterin synthase catalytic subunit: ARB_03528.
4) Molybdopterin => Adenylated molybdopterin. ATP + Molybdopterin <=> Diphosphate + Adenylated molybdopterin (R09726, EC 2.7.7.75). Catalysed by gephyrin: ARB_06295.
5) Adenylated molybdopterin => Molybdoenzyme molybdenum cofactor. Adenylated molybdopterin + Molybdate <=> Molybdoenzyme molybdenum cofactor + AMP + H2O (R09735, EC 2.10.1.1). Catalysed by gephyrin: ARB_06295.

## Further reactions
* GTP => 2,5-Diamino-6-(5-phospho-D-ribosylamino)pyrimidin-4(3H)-one. GTP + 4 H2O <=> Formate + 2,5-Diamino-6-(5-phospho-D-ribosylamino)pyrimidin-4(3H)-one + 2 Orthophosphate (R00425, EC 3.5.4.25). Catalysed by GTP cyclohydrolase II: ARB_03607.
* 4-(beta-D-Ribofuranosyl)aniline 5'-phosphate + 6-Hydroxymethyl-7,8-dihydropterin diphosphate => N-[(7,8-Dihydropterin-6-yl)methyl]-4-(beta-D-ribofuranosyl)aniline 5'-phosphate. 6-Hydroxymethyl-7,8-dihydropterin diphosphate + 4-(beta-D-Ribofuranosyl)aniline 5'-phosphate <=> N-[(7,8-Dihydropterin-6-yl)methyl]-4-(beta-D-ribofuranosyl)aniline 5'-phosphate + Diphosphate (R10339, EC 2.5.1.105). Catalysed by 7,8-dihydropterin-6-yl-methyl-4-(beta-D-ribofuranosyl)aminobenzene 5'-phosphate synthase: ARB_05789.
* Dihydrofolate <=> Folate. Dihydrofolate + NAD+ <=> Folate + NADH + H+ (R02235, EC 1.5.1.3). Catalysed by dihydrofolate reductase: ARB_04887.
* Folate => Tetrahydrofolate. Tetrahydrofolate + 2 NAD+ <=> Folate + 2 NADH + 2 H+ (R00937, EC 1.5.1.3). Catalysed by dihydrofolate reductase: ARB_04887.
* Tetrahydrofolate <=> THF-L-glutamate. ATP + Tetrahydrofolate + L-Glutamate <=> ADP + Orthophosphate + THF-L-glutamate (R00942, EC 6.3.2.17). Catalysed by folylpolyglutamate synthase: ARB_07899, ARB_00212.
* Folate => Tetrahydrofolate. Tetrahydrofolate + 2 NADP+ <=> Folate + 2 NADPH + 2 H+ (R00940, EC 1.5.1.3). Catalysed by dihydrofolate reductase: ARB_04887.
* Dihydrofolate <=> Folate. Dihydrofolate + NADP+ <=> Folate + NADPH + H+ (R02236, EC 1.5.1.3). Catalysed by dihydrofolate reductase: ARB_04887.
* 7,8-Dihydrobiopterin => Tetrahydrobiopterin. Tetrahydrobiopterin + NADP+ <=> 7,8-Dihydrobiopterin + NADPH + H+ (R11765, EC 1.5.1.3). Catalysed by dihydrofolate reductase: ARB_04887.
* Molybdoenzyme molybdenum cofactor => Thio-molybdenum cofactor. Molybdoenzyme molybdenum cofactor + L-Cysteine + Reduced acceptor + H+ <=> Thio-molybdenum cofactor + L-Alanine + H2O + Acceptor (R11583, EC 2.8.1.9). Catalysed by molybdenum cofactor sulfurtransferase: ARB_00349, ARB_05175.
* Chorismate => 4-Amino-4-deoxychorismate. Chorismate + L-Glutamine <=> 4-Amino-4-deoxychorismate + L-Glutamate (R01716, EC 2.6.1.85). Catalysed by para-aminobenzoate synthetase: ARB_05758.
* 4-Amino-4-deoxychorismate => 4-Aminobenzoate. 4-Amino-4-deoxychorismate <=> 4-Aminobenzoate + Pyruvate (R05553, EC 4.1.3.38). Catalysed by 4-amino-4-deoxychorismate lyase: ARB_02577, ARB_00703.
* THF-polyglutamate <=> THF-polyglutamate. ATP + THF-polyglutamate(n) + L-Glutamate <=> ADP + Orthophosphate + THF-polyglutamate(n+1) (R04241, EC 6.3.2.17). Catalysed by folylpolyglutamate synthase: ARB_07899, ARB_00212.

Name of this pathway: Folate biosynthesis - Trichophyton benhamiae
KEGG pathway abe00790
Class: Metabolism > Metabolism of cofactors and vitamins
